One subsystem of EMBL GEMs Lysobacter defluvii IMMIB APB 9 DSM 18482, a genome-scale metabolic model of Lysobacter defluvii IMMIB APB 9 DSM 18482: 105 reactions and 18 genes.
The model file names no subsystems; reactions are grouped by the subsystem or pathway that their identifiers have in BiGG, VMH, KEGG or MetaCyc, so a group may be only a fragment of its pathway.

1. 1,2 diacylglycerol transport via flipping (periplasm to cytoplasm, n-C14:0)
   1,2-Diacyl-sn-glycerol (ditetradecanoyl, n-C14:0) [periplasm] -> 1,2-Diacyl-sn-glycerol (ditetradecanoyl, n-C14:0) [cytosol]

2. 1,2 diacylglycerol transport via flipping (periplasm to cytoplasm, n-C14:1)
   1,2-Diacyl-sn-glycerol (ditetradec-7-enoyl, n-C14:1) [periplasm] -> 1,2-Diacyl-sn-glycerol (ditetradec-7-enoyl, n-C14:1) [cytosol]

3. (R)-Propane-1,2-diol facilitated transport (periplasm)
   (R)-Propane-1,2-diol [periplasm] <-> (R)-Propane-1,2-diol [cytosol]

4. 2-Acyl-sn-glycero-3-phosphoethanolamine (n-C12:0) transporter via facilitated diffusion (periplasm)
   2-Acyl-sn-glycero-3-phosphoethanolamine (n-C12:0) [periplasm] -> 2-Acyl-sn-glycero-3-phosphoethanolamine (n-C12:0) [cytosol]

5. 2-Acyl-sn-glycero-3-phosphoethanolamine (n-C14:0) transporter via facilitated diffusion (periplasm)
   2-Acyl-sn-glycero-3-phosphoethanolamine (n-C14:0) [periplasm] -> 2-Acyl-sn-glycero-3-phosphoethanolamine (n-C14:0) [cytosol]

6. 2-Acyl-sn-glycero-3-phosphoethanolamine (n-C14:1) transporter via facilitated diffusion (periplasm)
   2-Acyl-sn-glycero-3-phosphoethanolamine (n-C14:1) [periplasm] -> 2-Acyl-sn-glycero-3-phosphoethanolamine (n-C14:1) [cytosol]

7. 2-Acyl-sn-glycero-3-phosphoethanolamine (n-C16:0) transporter via facilitated diffusion (periplasm)
   2-Acyl-sn-glycero-3-phosphoethanolamine (n-C16:0) [periplasm] -> 2-Acyl-sn-glycero-3-phosphoethanolamine (n-C16:0) [cytosol]

8. 2-Acyl-sn-glycero-3-phosphoethanolamine (n-C16:1) transporter via facilitated diffusion (periplasm)
   2-Acyl-sn-glycero-3-phosphoethanolamine (n-C16:1) [periplasm] -> 2-Acyl-sn-glycero-3-phosphoethanolamine (n-C16:1) [cytosol]

9. 2-Acyl-sn-glycero-3-phosphoethanolamine (n-C18:0) transporter via facilitated diffusion (periplasm)
   2-Acyl-sn-glycero-3-phosphoethanolamine (n-C18:0) [periplasm] -> 2-Acyl-sn-glycero-3-phosphoethanolamine (n-C18:0) [cytosol]

10. 2-Acyl-sn-glycero-3-phosphoethanolamine (n-C18:1) transporter via facilitated diffusion (periplasm)
   2-Acyl-sn-glycero-3-phosphoethanolamine (n-C18:1) [periplasm] -> 2-Acyl-sn-glycero-3-phosphoethanolamine (n-C18:1) [cytosol]

11. 2-Acyl-sn-glycero-3-phosphoglycerol (n-C12:0) transporter via facilitated diffusion (periplasm)
   2-Acyl-sn-glycero-3-phosphoglycerol (n-C12:0) [periplasm] -> 2-Acyl-sn-glycero-3-phosphoglycerol (n-C12:0) [cytosol]

12. 2-Acyl-sn-glycero-3-phosphoglycerol (n-C14:0) transporter via facilitated diffusion (periplasm)
   2-Acyl-sn-glycero-3-phosphoglycerol (n-C14:0) [periplasm] -> 2-Acyl-sn-glycero-3-phosphoglycerol (n-C14:0) [cytosol]

13. 2-Acyl-sn-glycero-3-phosphoglycerol (n-C14:1) transporter via facilitated diffusion (periplasm)
   2-Acyl-sn-glycero-3-phosphoglycerol (n-C14:1) [periplasm] -> 2-Acyl-sn-glycero-3-phosphoglycerol (n-C14:1) [cytosol]

14. 2-Acyl-sn-glycero-3-phosphoglycerol (n-C16:0) transporter via facilitated diffusion (periplasm)
   2-Acyl-sn-glycero-3-phosphoglycerol (n-C16:0) [periplasm] -> 2-Acyl-sn-glycero-3-phosphoglycerol (n-C16:0) [cytosol]

15. 2-Acyl-sn-glycero-3-phosphoglycerol (n-C16:1) transporter via facilitated diffusion (periplasm)
   2-Acyl-sn-glycero-3-phosphoglycerol (n-C16:1) [periplasm] -> 2-Acyl-sn-glycero-3-phosphoglycerol (n-C16:1) [cytosol]

16. 2-Acyl-sn-glycero-3-phosphoglycerol (n-C18:0) transporter via facilitated diffusion (periplasm)
   2-Acyl-sn-glycero-3-phosphoglycerol (n-C18:0) [periplasm] -> 2-Acyl-sn-glycero-3-phosphoglycerol (n-C18:0) [cytosol]

17. 2-Acyl-sn-glycero-3-phosphoglycerol (n-C18:1) transporter via facilitated diffusion (periplasm)
   2-Acyl-sn-glycero-3-phosphoglycerol (n-C18:1) [periplasm] -> 2-Acyl-sn-glycero-3-phosphoglycerol (n-C18:1) [cytosol]

18. 4-hydroxybenzoaldehyde transport in via proton symport  (periplasm)
   H+ [periplasm] + 4-Hydroxybenzaldehyde [periplasm] -> H+ [cytosol] + 4-Hydroxybenzaldehyde [cytosol]

19. Acetate reversible transport via proton symport (periplasm)
   Acetate [periplasm] + H+ [periplasm] <-> Acetate [cytosol] + H+ [cytosol]

20. Adenine transport via proton symport (reversible) (periplasm)
   Adenine [periplasm] + H+ [periplasm] <-> Adenine [cytosol] + H+ [cytosol]
   Genes: WP_027070689.1

21. D-alanyl-D-alanine (DalaDala) transport via ABC system (periplasm)
   ATP [cytosol] + H2O [cytosol] + D-Alanyl-D-alanine [periplasm] -> ADP [cytosol] + D-Alanyl-D-alanine [cytosol] + H+ [cytosol] + Phosphate [cytosol]

22. L-alanine transport in via sodium symport (periplasm)
   L-Alanine [periplasm] + Sodium [periplasm] -> L-Alanine [cytosol] + Sodium [cytosol]
   Genes: WP_052106548.1

23. Arginine/agmatine antiport (periplasm)
   Agmatine [cytosol] + L-Arginine [periplasm] <-> L-Arginine [cytosol] + Agmatine [periplasm]

24. Arsenite efflux via ATP hydrolysis (periplasm), EC 3.6.3.16
   Arsenite [cytosol] + ATP [cytosol] + H2O [cytosol] -> ADP [cytosol] + H+ [cytosol] + Phosphate [cytosol] + Arsenite [periplasm]
   Genes: WP_027069522.1

25. Arsenate reversible transport via symport (periplasm)
   H+ [periplasm] + Arsenate [periplasm] <-> Arsenate [cytosol] + H+ [cytosol]
   Genes: WP_027069124.1

26. L-aspartate transport in via proton symport (periplasm)
   L-Aspartate [periplasm] + H+ [periplasm] -> L-Aspartate [cytosol] + H+ [cytosol]

27. Butyrate transport via proton symport, reversible (periplasm)
   Butyrate (n-C4:0) [periplasm] + H+ [periplasm] <-> Butyrate (n-C4:0) [cytosol] + H+ [cytosol]

28. Benzaldehyde transport in via proton symport (periplasm)
   H+ [periplasm] + Benzaldehyde [periplasm] -> H+ [cytosol] + Benzaldehyde [cytosol]

29. L-Cysteinylglycine (Cys-Gly) transport via ABC system (periplasm)
   ATP [cytosol] + H2O [cytosol] + Cys-Gly [periplasm] -> ADP [cytosol] + Cys-Gly [cytosol] + H+ [cytosol] + Phosphate [cytosol]

30. CO2 transporter via diffusion (periplasm)
   CO2 [periplasm] <-> CO2 [cytosol]
   Genes: none (spontaneous)

31. L-cysteine export via facilitated transport
   L-Cysteine [cytosol] -> L-Cysteine [periplasm]
   Genes: WP_027069692.1

32. D-alanine transport in via proton symport (periplasm)
   D-Alanine [periplasm] + H+ [periplasm] -> D-Alanine [cytosol] + H+ [cytosol]

33. Ethanol reversible transport via diffusion (periplasm)
   Ethanol [periplasm] <-> Ethanol [cytosol]
   Genes: none (spontaneous)

34. Fatty-acid--CoA ligase (isobutanoate transport via vectoral Co-A coupling)
   ATP [cytosol] + CoA [cytosol] + H+ [periplasm] + Isobutyrate [periplasm] -> AMP [cytosol] + H+ [cytosol] + Diphosphate [cytosol] + Isobutyryl-CoA [cytosol]

35. Iron (II) transport via ABC system (GTP) (periplasm)
   GTP [cytosol] + H2O [cytosol] + Fe2+ [periplasm] -> Fe2+ [cytosol] + GDP [cytosol] + H+ [cytosol] + Phosphate [cytosol]
   Genes: WP_027070228.1

36. Iron (III) transport via ABC system (GTP) (periplasm)
   GTP [cytosol] + H2O [cytosol] + Fe3+ [periplasm] -> Fe3+ [cytosol] + GDP [cytosol] + H+ [cytosol] + Phosphate [cytosol]
   Genes: WP_027070228.1

37. Enterochelin transport (secretion)
   Enterochelin [cytosol] + H+ [periplasm] -> H+ [cytosol] + Enterochelin [periplasm]

38. Formate transport via proton symport (uptake only, periplasm)
   Formate [periplasm] + H+ [periplasm] -> Formate [cytosol] + H+ [cytosol]

39. Sn-glycerol-3-phosphoethanolamine transport via ABC system (periplasm)
   ATP [cytosol] + H2O [cytosol] + Sn-Glycero-3-phosphoethanolamine [periplasm] -> ADP [cytosol] + Sn-Glycero-3-phosphoethanolamine [cytosol] + H+ [cytosol] + Phosphate [cytosol]

40. Sn-glycerol-3-phosphoglycerol transport via ABC system (periplasm)
   ATP [cytosol] + H2O [cytosol] + Glycerophosphoglycerol [periplasm] -> ADP [cytosol] + Glycerophosphoglycerol [cytosol] + H+ [cytosol] + Phosphate [cytosol]

41. Sn-glycerol-3-phosphoserine transport via ABC system (periplasm)
   ATP [cytosol] + H2O [cytosol] + Glycerophosphoserine [periplasm] -> ADP [cytosol] + Glycerophosphoserine [cytosol] + H+ [cytosol] + Phosphate [cytosol]

42. D-glucuronate transport via proton symport, reversible (periplasm)
   D-Glucuronate [periplasm] + H+ [periplasm] <-> D-Glucuronate [cytosol] + H+ [cytosol]

43. Na+/glutamate symport (periplasm)
   L-Glutamate [periplasm] + Sodium [periplasm] -> L-Glutamate [cytosol] + Sodium [cytosol]

44. Glycerol-3-phosphate : phosphate antiporter (periplasm)
   Phosphate [cytosol] + Glycerol 3-phosphate [periplasm] -> Glycerol 3-phosphate [cytosol] + Phosphate [periplasm]

45. Glycerol transport via channel (periplasm)
   Glycerol [cytosol] <-> Glycerol [periplasm]
   Genes: none (spontaneous)

46. Glycine transport in via sodium symport (periplasm)
   Glycine [periplasm] + Sodium [periplasm] -> Glycine [cytosol] + Sodium [cytosol]
   Genes: WP_052106548.1

47. Glutathione export via ABC system (cytoplasm to periplasm)
   ATP [cytosol] + Reduced glutathione [cytosol] + H2O [cytosol] -> ADP [cytosol] + H+ [cytosol] + Phosphate [cytosol] + Reduced glutathione [periplasm]

48. Guanine transport via diffusion (periplasm)
   Guanine [periplasm] <-> Guanine [cytosol]

49. H2O transport via diffusion (periplasm)
   H2O [periplasm] <-> H2O [cytosol]
   Genes: none (spontaneous)

50. Hydrogen transport diffusion (periplasm)
   H2 [periplasm] <-> H2 [cytosol]
   Genes: none (spontaneous)

51. Hexanoate transport via proton symport, reversible (periplasm)
   H+ [periplasm] + Hexanoate (n-C6:0) [periplasm] <-> H+ [cytosol] + Hexanoate (n-C6:0) [cytosol]

52. Hypoxanthine transport (periplasm)
   Hypoxanthine [periplasm] <-> Hypoxanthine [cytosol]

53. KDO(2)-lipid IV A transport via ABC system (periplasm)
   ATP [cytosol] + H2O [cytosol] + KDO(2)-lipid IV(A) [cytosol] -> ADP [cytosol] + H+ [cytosol] + Phosphate [cytosol] + KDO(2)-lipid IV(A) [periplasm]
   Genes: WP_027069573.1 or WP_081677737.1

54. L-leucine reversible transport via proton symport (periplasm)
   H+ [periplasm] + L-Leucine [periplasm] <-> H+ [cytosol] + L-Leucine [cytosol]

55. Methanol reversible transport via diffusion (periplasm)
   Methanol [periplasm] <-> Methanol [cytosol]
   Genes: none (spontaneous)

56. Phosphatidate transport via ABC system (n-C12:0, periplasm)
   ATP [cytosol] + H2O [cytosol] + 1,2-didodecanoyl-sn-glycerol 3-phosphate [cytosol] -> ADP [cytosol] + H+ [cytosol] + Phosphate [cytosol] + 1,2-didodecanoyl-sn-glycerol 3-phosphate [periplasm]
   Genes: WP_027069573.1 or WP_081677737.1

57. Phosphatidate transport via ABC system (n-C14:0, periplasm)
   ATP [cytosol] + H2O [cytosol] + 1,2-ditetradecanoyl-sn-glycerol 3-phosphate [cytosol] -> ADP [cytosol] + H+ [cytosol] + Phosphate [cytosol] + 1,2-ditetradecanoyl-sn-glycerol 3-phosphate [periplasm]
   Genes: WP_027069573.1 or WP_081677737.1

58. Phosphatidate transport via ABC system (n-C14:1, periplasm)
   ATP [cytosol] + H2O [cytosol] + 1,2-ditetradec-7-enoyl-sn-glycerol 3-phosphate [cytosol] -> ADP [cytosol] + H+ [cytosol] + Phosphate [cytosol] + 1,2-ditetradec-7-enoyl-sn-glycerol 3-phosphate [periplasm]
   Genes: WP_027069573.1 or WP_081677737.1

59. Phosphatidate transport via ABC system (n-C16:0, periplasm)
   ATP [cytosol] + H2O [cytosol] + 1,2-dihexadecanoyl-sn-glycerol 3-phosphate [cytosol] -> ADP [cytosol] + H+ [cytosol] + Phosphate [cytosol] + 1,2-dihexadecanoyl-sn-glycerol 3-phosphate [periplasm]
   Genes: WP_027069573.1 or WP_081677737.1

60. Phosphatidate transport via ABC system (n-C16:1, periplasm)
   ATP [cytosol] + H2O [cytosol] + 1,2-dihexadec-9-enoyl-sn-glycerol 3-phosphate [cytosol] -> ADP [cytosol] + H+ [cytosol] + Phosphate [cytosol] + 1,2-dihexadec-9-enoyl-sn-glycerol 3-phosphate [periplasm]
   Genes: WP_027069573.1 or WP_081677737.1

61. Phosphatidate transport via ABC system (n-C18:0, periplasm)
   ATP [cytosol] + H2O [cytosol] + 1,2-dioctadecanoyl-sn-glycerol 3-phosphate [cytosol] -> ADP [cytosol] + H+ [cytosol] + Phosphate [cytosol] + 1,2-dioctadecanoyl-sn-glycerol 3-phosphate [periplasm]
   Genes: WP_027069573.1 or WP_081677737.1

62. Phosphatidate transport via ABC system (n-C18:1, periplasm)
   ATP [cytosol] + H2O [cytosol] + 1,2-dioctadec-11-enoyl-sn-glycerol 3-phosphate [cytosol] -> ADP [cytosol] + H+ [cytosol] + Phosphate [cytosol] + 1,2-dioctadec-11-enoyl-sn-glycerol 3-phosphate [periplasm]
   Genes: WP_027069573.1 or WP_081677737.1

63. Phosphatidylethanolamine transport via ABC system (n-C12:0, periplasm)
   ATP [cytosol] + H2O [cytosol] + Phosphatidylethanolamine (didodecanoyl, n-C12:0) [cytosol] -> ADP [cytosol] + H+ [cytosol] + Phosphate [cytosol] + Phosphatidylethanolamine (didodecanoyl, n-C12:0) [periplasm]
   Genes: WP_027069573.1 or WP_081677737.1

64. Phosphatidylethanolamine transport via ABC system (n-C14:0, periplasm)
   ATP [cytosol] + H2O [cytosol] + Phosphatidylethanolamine (ditetradecanoyl, n-C14:0) [cytosol] -> ADP [cytosol] + H+ [cytosol] + Phosphate [cytosol] + Phosphatidylethanolamine (ditetradecanoyl, n-C14:0) [periplasm]
   Genes: WP_027069573.1 or WP_081677737.1

65. Phosphatidylethanolamine transport via ABC system (n-C14:1, periplasm)
   ATP [cytosol] + H2O [cytosol] + Phosphatidylethanolamine (ditetradec-7-enoyl, n-C14:1) [cytosol] -> ADP [cytosol] + H+ [cytosol] + Phosphate [cytosol] + Phosphatidylethanolamine (ditetradec-7-enoyl, n-C14:1) [periplasm]
   Genes: WP_027069573.1 or WP_081677737.1

66. Phosphatidylethanolamine transport via ABC system (n-C16:0, periplasm)
   ATP [cytosol] + H2O [cytosol] + Phosphatidylethanolamine (dihexadecanoyl, n-C16:0) [cytosol] -> ADP [cytosol] + H+ [cytosol] + Phosphate [cytosol] + Phosphatidylethanolamine (dihexadecanoyl, n-C16:0) [periplasm]
   Genes: WP_027069573.1 or WP_081677737.1

67. Phosphatidylethanolamine transport via ABC system (n-C16:1, periplasm)
   ATP [cytosol] + H2O [cytosol] + Phosphatidylethanolamine (dihexadec-9enoyl, n-C16:1) [cytosol] -> ADP [cytosol] + H+ [cytosol] + Phosphate [cytosol] + Phosphatidylethanolamine (dihexadec-9enoyl, n-C16:1) [periplasm]
   Genes: WP_027069573.1 or WP_081677737.1

68. Phosphatidylethanolamine transport via ABC system (n-C18:0, periplasm)
   ATP [cytosol] + H2O [cytosol] + Phosphatidylethanolamine (dioctadecanoyl, n-C18:0) [cytosol] -> ADP [cytosol] + H+ [cytosol] + Phosphate [cytosol] + Phosphatidylethanolamine (dioctadecanoyl, n-C18:0) [periplasm]
   Genes: WP_027069573.1 or WP_081677737.1

69. Phosphatidylethanolamine transport via ABC system (n-C18:1, periplasm)
   ATP [cytosol] + H2O [cytosol] + Phosphatidylethanolamine (dioctadec-11-enoyl, n-C18:1) [cytosol] -> ADP [cytosol] + H+ [cytosol] + Phosphate [cytosol] + Phosphatidylethanolamine (dioctadec-11-enoyl, n-C18:1) [periplasm]
   Genes: WP_027069573.1 or WP_081677737.1

70. Phosphatidylglycerol transport via ABC system (n-C12:0, periplasm)
   ATP [cytosol] + H2O [cytosol] + Phosphatidylglycerol (didodecanoyl, n-C12:0) [cytosol] -> ADP [cytosol] + H+ [cytosol] + Phosphate [cytosol] + Phosphatidylglycerol (didodecanoyl, n-C12:0) [periplasm]
   Genes: WP_027069573.1 or WP_081677737.1

71. Phosphatidylglycerol transport via ABC system (n-C14:0, periplasm)
   ATP [cytosol] + H2O [cytosol] + Phosphatidylglycerol (ditetradecanoyl, n-C14:0) [cytosol] -> ADP [cytosol] + H+ [cytosol] + Phosphate [cytosol] + Phosphatidylglycerol (ditetradecanoyl, n-C14:0) [periplasm]
   Genes: WP_027069573.1 or WP_081677737.1

72. Phosphatidylglycerol transport via ABC system (n-C14:1, periplasm)
   ATP [cytosol] + H2O [cytosol] + Phosphatidylglycerol (ditetradec-7-enoyl, n-C14:1) [cytosol] -> ADP [cytosol] + H+ [cytosol] + Phosphate [cytosol] + Phosphatidylglycerol (ditetradec-7-enoyl, n-C14:1) [periplasm]
   Genes: WP_027069573.1 or WP_081677737.1

73. Phosphatidylglycerol transport via ABC system (n-C16:0, periplasm)
   ATP [cytosol] + H2O [cytosol] + Phosphatidylglycerol (dihexadecanoyl, n-C16:0) [cytosol] -> ADP [cytosol] + H+ [cytosol] + Phosphate [cytosol] + Phosphatidylglycerol (dihexadecanoyl, n-C16:0) [periplasm]
   Genes: WP_027069573.1 or WP_081677737.1

74. Phosphatidylglycerol transport via ABC system (n-C16:1, periplasm)
   ATP [cytosol] + H2O [cytosol] + Phosphatidylglycerol (dihexadec-9-enoyl, n-C16:1) [cytosol] -> ADP [cytosol] + H+ [cytosol] + Phosphate [cytosol] + Phosphatidylglycerol (dihexadec-9-enoyl, n-C16:1) [periplasm]
   Genes: WP_027069573.1 or WP_081677737.1

75. Phosphatidylglycerol transport via ABC system (n-C18:0, periplasm)
   ATP [cytosol] + H2O [cytosol] + Phosphatidylglycerol (dioctadecanoyl, n-C18:0) [cytosol] -> ADP [cytosol] + H+ [cytosol] + Phosphate [cytosol] + Phosphatidylglycerol (dioctadecanoyl, n-C18:0) [periplasm]
   Genes: WP_027069573.1 or WP_081677737.1

76. Phosphatidylglycerol transport via ABC system (n-C18:1, periplasm)
   ATP [cytosol] + H2O [cytosol] + Phosphatidylglycerol (dioctadec-11-enoyl, n-C18:1) [cytosol] -> ADP [cytosol] + H+ [cytosol] + Phosphate [cytosol] + Phosphatidylglycerol (dioctadec-11-enoyl, n-C18:1) [periplasm]
   Genes: WP_027069573.1 or WP_081677737.1

77. Phosphatidylglycerophosphate transport via ABC system (n-C12:0, periplasm)
   ATP [cytosol] + H2O [cytosol] + Phosphatidylglycerophosphate (didodecanoyl, n-C12:0) [cytosol] -> ADP [cytosol] + H+ [cytosol] + Phosphate [cytosol] + Phosphatidylglycerophosphate (didodecanoyl, n-C12:0) [periplasm]
   Genes: WP_027069573.1 or WP_081677737.1

78. Phosphatidylglycerophosphate transport via ABC system (n-C14:0, periplasm)
   ATP [cytosol] + H2O [cytosol] + Phosphatidylglycerophosphate (ditetradecanoyl, n-C14:0) [cytosol] -> ADP [cytosol] + H+ [cytosol] + Phosphate [cytosol] + Phosphatidylglycerophosphate (ditetradecanoyl, n-C14:0) [periplasm]
   Genes: WP_027069573.1 or WP_081677737.1

79. Phosphatidylglycerophosphate transport via ABC system (n-C14:1, periplasm)
   ATP [cytosol] + H2O [cytosol] + Phosphatidylglycerophosphate (ditetradec-7-enoyl, n-C14:1) [cytosol] -> ADP [cytosol] + H+ [cytosol] + Phosphate [cytosol] + Phosphatidylglycerophosphate (ditetradec-7-enoyl, n-C14:1) [periplasm]
   Genes: WP_027069573.1 or WP_081677737.1

80. Phosphatidylglycerophosphate transport via ABC system (n-C16:0, periplasm)
   ATP [cytosol] + H2O [cytosol] + Phosphatidylglycerophosphate (dihexadecanoyl, n-C16:0) [cytosol] -> ADP [cytosol] + H+ [cytosol] + Phosphate [cytosol] + Phosphatidylglycerophosphate (dihexadecanoyl, n-C16:0) [periplasm]
   Genes: WP_027069573.1 or WP_081677737.1

81. Phosphatidylglycerophosphate transport via ABC system (n-C16:1, periplasm)
   ATP [cytosol] + H2O [cytosol] + Phosphatidylglycerophosphate (dihexadec-9-enoyl, n-C16:1) [cytosol] -> ADP [cytosol] + H+ [cytosol] + Phosphate [cytosol] + Phosphatidylglycerophosphate (dihexadec-9-enoyl, n-C16:1) [periplasm]
   Genes: WP_027069573.1 or WP_081677737.1

82. Phosphatidylglycerophosphate transport via ABC system (n-C18:0, periplasm)
   ATP [cytosol] + H2O [cytosol] + Phosphatidylglycerophosphate (dioctadecanoyl, n-C18:0) [cytosol] -> ADP [cytosol] + H+ [cytosol] + Phosphate [cytosol] + Phosphatidylglycerophosphate (dioctadecanoyl, n-C18:0) [periplasm]
   Genes: WP_027069573.1 or WP_081677737.1

83. Phosphatidylglycerophosphate transport via ABC system (n-C18:1, periplasm)
   ATP [cytosol] + H2O [cytosol] + Phosphatidylglycerophosphate (dioctadec-11-enoyl, n-C18:1) [cytosol] -> ADP [cytosol] + H+ [cytosol] + Phosphate [cytosol] + Phosphatidylglycerophosphate (dioctadec-11-enoyl, n-C18:1) [periplasm]
   Genes: WP_027069573.1 or WP_081677737.1

84. Inorganic diphosphatase (one proton translocation) (periplasm), EC 3.6.1.1
   H2O [cytosol] + Diphosphate [cytosol] -> 2 Phosphate [cytosol] + H+ [periplasm]
   Genes: WP_027070105.1

85. Na+/Propionate symporter (periplasm)
   Sodium [periplasm] + Propionate (n-C3:0) [periplasm] -> Sodium [cytosol] + Propionate (n-C3:0) [cytosol]
   Genes: WP_027070225.1

86. Na+/Proline-L symporter (periplasm)
   Sodium [periplasm] + L-Proline [periplasm] -> Sodium [cytosol] + L-Proline [cytosol]
   Genes: WP_027070225.1

87. Pyruvate reversible transport via proton symport (periplasm)
   H+ [periplasm] + Pyruvate [periplasm] <-> H+ [cytosol] + Pyruvate [cytosol]

88. Salmochelin S4 transport via ABC system periplasm
   ATP [cytosol] + H2O [cytosol] + Salmochelin-S4 [cytosol] -> ADP [cytosol] + H+ [cytosol] + Phosphate [cytosol] + Salmochelin-S4 [periplasm]

89. L-serine via sodium symport (periplasm)
   Sodium [periplasm] + L-Serine [periplasm] -> Sodium [cytosol] + L-Serine [cytosol]
   Genes: WP_036136715.1

90. D Tartrate facilitated transport periplasm
   D-tartrate [periplasm] <-> D-tartrate [cytosol]

91. Toluene transport via diffusion
   Toluene [periplasm] <-> Toluene [cytosol]

92. UHBZ1t LPAREN pp RPAREN
   H+ [periplasm] + 4-Hydroxybenzoate [periplasm] <-> 4-Hydroxybenzoate [cytosol] + H+ [cytosol]

93. L-valine reversible transport via proton symport (periplasm)
   H+ [periplasm] + L-Valine [periplasm] <-> H+ [cytosol] + L-Valine [cytosol]

94. L-arabinose transport via proton symport (periplasm)
   L-Arabinose [periplasm] + H+ [periplasm] <-> L-Arabinose [cytosol] + H+ [cytosol]

95. L-arabinose transport via proton antiport (periplasm)
   L-Arabinose [cytosol] + H+ [periplasm] -> H+ [cytosol] + L-Arabinose [periplasm]
   Genes: WP_081677817.1

96. D-arabinose transport via proton symport (periplasm)
   H+ [periplasm] + D Arabinose [periplasm] -> H+ [cytosol] + D Arabinose [cytosol]
   Genes: WP_027070710.1

97. D-arabinose transport via proton antiport (periplasm)
   H+ [periplasm] + D Arabinose [cytosol] -> H+ [cytosol] + D Arabinose [periplasm]
   Genes: WP_027069857.1 or WP_081677817.1

98. Indole transport via proton symport, irreversible (periplasm)
   H+ [cytosol] + Indole [cytosol] -> H+ [periplasm] + Indole [periplasm]
   Genes: WP_027070312.1 or (WP_027070311.1 and WP_027070312.1) or (WP_027070089.1 and WP_027070311.1 and WP_027070312.1)

99. Indole transport via proton symport, reversible (periplasm)
   H+ [periplasm] + Indole [periplasm] <-> H+ [cytosol] + Indole [cytosol]

100. Lactose transport via proton aniport (periplasm)
   Lactose [cytosol] + H+ [periplasm] -> H+ [cytosol] + Lactose [periplasm]
   Genes: WP_081677817.1

101. Lactose transport via proton symport (periplasm)
   H+ [periplasm] + Lactose [periplasm] <-> H+ [cytosol] + Lactose [cytosol]

102. Melibiose transport in via symport (periplasm)
   H+ [periplasm] + Melibiose [periplasm] -> H+ [cytosol] + Melibiose [cytosol]

103. Melibiose transport in via antiport (periplasm)
   Melibiose [cytosol] + H+ [periplasm] -> H+ [cytosol] + Melibiose [periplasm]
   Genes: WP_081677817.1

104. L-threonine efflux transport via proton antiport (periplasm)
   L-Threonine [cytosol] + H+ [periplasm] -> H+ [cytosol] + L-Threonine [periplasm]
   Genes: WP_052106905.1

105. L-threonine  via sodium symport (periplasm)
   Sodium [periplasm] + L-Threonine [periplasm] -> Sodium [cytosol] + L-Threonine [cytosol]
   Genes: WP_036136715.1

Subsystem: Transport, Inner Membrane